Novobiocin biosynthesis - Faecalibacterium duncaniae A2165
KEGG pathway fpra00401
Organism: Faecalibacterium duncaniae A2165 (Prokaryotes > Bacteria > Clostridia > Faecalibacterium)
The steps and any description are KEGG's general ones. This genome's genes are matched to them by orthology.
Class: Metabolism > Biosynthesis of other secondary metabolites

Reactions:
* L-Tyrosine <=> 3-(4-Hydroxyphenyl)pyruvate. L-Tyrosine + 2-Oxoglutarate <=> 3-(4-Hydroxyphenyl)pyruvate + L-Glutamate (R00734, EC 2.6.1.1, 2.6.1.9). Catalysed by histidinol-phosphate aminotransferase: CG447_06750; aspartate aminotransferase: CG447_07695.
* Prephenate => 3-(4-Hydroxyphenyl)pyruvate. Prephenate + NAD+ <=> 3-(4-Hydroxyphenyl)pyruvate + CO2 + NADH + H+ (R01728, EC 1.3.1.12). Catalysed by prephenate dehydrogenase: CG447_07940.
